Organism: Silvibacterium dinghuense. Proteins placed by automatic annotation (unreviewed entries).

Sub-pathway: (S)-dihydroorotate from bicarbonate
Step 1 of 3: carbamoyl-phosphate synthase (glutamine-hydrolyzing) (EC 6.3.5.5); glutaminase (EC 3.5.1.2). Genes: carA (ESZ00_10605, A0A4Q1SCX3)
  hydrogencarbonate + L-glutamine + 2 ATP + H2O = carbamoyl phosphate + L-glutamate + 2 ADP + phosphate + 2 H(+) [RHEA:18633]
  L-glutamine + H2O = L-glutamate + NH4(+) [RHEA:15889]
Step 1 of 3: carbamoyl-phosphate synthase (glutamine-hydrolyzing) (EC 6.3.5.5); carbamoyl-phosphate synthase (ammonia) (EC 6.3.4.16). Genes: carB (ESZ00_10610, A0A4Q1SDC6)
  hydrogencarbonate + L-glutamine + 2 ATP + H2O = carbamoyl phosphate + L-glutamate + 2 ADP + phosphate + 2 H(+) [RHEA:18633]
  hydrogencarbonate + NH4(+) + 2 ATP = carbamoyl phosphate + 2 ADP + phosphate + 2 H(+) [RHEA:18029]
Step 2 of 3: aspartate carbamoyltransferase (EC 2.1.3.2). Genes: pyrB (ESZ00_05680, A0A4Q1SIZ9)
  carbamoyl phosphate + L-aspartate = N-carbamoyl-L-aspartate + phosphate + H(+) [RHEA:20013]
Step 3 of 3: dihydroorotase (EC 3.5.2.3). Genes: pyrC (ESZ00_05675, A0A4V1NVX0)
  (S)-dihydroorotate + H2O = N-carbamoyl-L-aspartate + H(+) [RHEA:24296]

Sub-pathway: UMP from orotate
Step 1 of 2: orotate phosphoribosyltransferase (EC 2.4.2.10). Genes: pyrE (ESZ00_12745, A0A4V1NVE0)
  orotidine 5'-phosphate + diphosphate = orotate + 5-phospho-alpha-D-ribose 1-diphosphate [RHEA:10380]
Step 2 of 2: orotidine-5'-phosphate decarboxylase (EC 4.1.1.23). Genes: pyrF (ESZ00_19760, A0A4Q1S7V6)
  orotidine 5'-phosphate + H(+) = UMP + CO2 [RHEA:11596]

Not placed at a step:
Member. Genes: pyrD (ESZ00_02650, A0A4Q1SKV7)
  (S)-dihydroorotate + A = orotate + AH2 [RHEA:18073]

Pathway: UMP biosynthesis via de novo pathway (pyrimidine metabolism) in Silvibacterium dinghuense.
